One subsystem of AGORA2 Fusobacterium nucleatum subsp animalis ATCC 51191, a genome-scale metabolic model of Fusobacterium nucleatum subsp animalis ATCC 51191, version 2.01: 121 reactions and 19 genes (part 1 of 2).

- 14-methyl-hexa-decanoyl-ACP + Coenzyme A <=> acyl carrier protein + fa12coa,Anteiso-C17:0 CoA Anteisoheptadecanoyl-CoA in the cytosol. 14-methyl-hexa-decanoyl-ACP[acyl-carrier-protein] transferase (EC 2.3.1.180), encoded by Fusobacterium_nucleatum_subsp_animalis_ATCC_51191.fna.RAST.CDS.1603.
- 2-methylbutanoyl-CoA(4-) + acyl carrier protein <=> 2-methylbutanoyl-ACP,2-methylbutyryl-ACP + Coenzyme A in the cytosol. 2-methylbutanoyl-CoA[acyl-carrier-protein] transferase (EC 2.3.1.180), encoded by Fusobacterium_nucleatum_subsp_animalis_ATCC_51191.fna.RAST.CDS.1603.
- 12-methyl-tetra-decanoyl-ACP + Coenzyme A <=> acyl carrier protein + fa4coa,Anteiso-C15:0 CoA Anteisopentadecanoyl-CoA in the cytosol. 12-methyl-tetra-decanoyl-ACP[acyl-carrier-protein] transferase (EC 2.3.1.180), encoded by Fusobacterium_nucleatum_subsp_animalis_ATCC_51191.fna.RAST.CDS.1603.
- acyl carrier protein + isobutyryl-CoA(4-) <=> 2-methylpropionyl-ACP,isobutyryl-ACP + Coenzyme A in the cytosol. 2-methylpropionyl-CoA[acyl-carrier-protein] transferase (EC 2.3.1.180), encoded by Fusobacterium_nucleatum_subsp_animalis_ATCC_51191.fna.RAST.CDS.1603.
- 14-methyl-pentadecanoyl-ACP + Coenzyme A <=> acyl carrier protein + fa6coa,Iso-C16:0 CoA Isohexadecanoyl-CoA in the cytosol. 14-methyl-pentadecanoyl-ACP[acyl-carrier-protein] transferase (EC 2.3.1.180), encoded by Fusobacterium_nucleatum_subsp_animalis_ATCC_51191.fna.RAST.CDS.1603.
- 15-methyl-hexa-decanoyl-ACP + Coenzyme A <=> acyl carrier protein + fa11coa, Iso-C17:0 CoA Isoheptadecanoyl-CoA in the cytosol. 15-methyl-hexa-decanoyl-ACP[acyl-carrier-protein] transferase (EC 2.3.1.180), encoded by Fusobacterium_nucleatum_subsp_animalis_ATCC_51191.fna.RAST.CDS.1603.
- 13-methyl-tetra-decanoyl-ACP + Coenzyme A <=> acyl carrier protein + fa3coa,Iso-C15:0 CoA Isopentadecanoyl-CoA in the cytosol. 13-methyl-tetra-decanoyl-ACP[acyl-carrier-protein] transferase (EC 2.3.1.180), encoded by Fusobacterium_nucleatum_subsp_animalis_ATCC_51191.fna.RAST.CDS.1603.
- 12-methyl-tridecanoyl-ACP + Coenzyme A <=> acyl carrier protein + fa1coa,Iso-C14:0 CoA Isotetradecanoyl-CoA in the cytosol. 12-methyl-tridecanoyl-ACP[acyl-carrier-protein] transferase (EC 2.3.1.180), encoded by Fusobacterium_nucleatum_subsp_animalis_ATCC_51191.fna.RAST.CDS.1603.
- acyl carrier protein + Isovaleryl-CoA <=> 3-methylbutanoyl-ACP,isovaleryl-ACP + Coenzyme A in the cytosol. 3-methylbutanoyl-CoA[acyl-carrier-protein] transferase (EC 2.3.1.180), encoded by Fusobacterium_nucleatum_subsp_animalis_ATCC_51191.fna.RAST.CDS.1603.
- Coenzyme A + Palmitoyl-ACP (n-C16:0ACP) <=> acyl carrier protein + Palmitoyl-CoA (n-C16:0CoA) in the cytosol. hexadecanoyl-ACP[acyl-carrier-protein] transferase (EC 2.3.1.180), encoded by Fusobacterium_nucleatum_subsp_animalis_ATCC_51191.fna.RAST.CDS.1603.
- Coenzyme A + Octadecanoyl-ACP (n-C18:0ACP) <=> acyl carrier protein + Stearoyl-CoA (n-C18:0CoA) in the cytosol. stearyl-ACP[acyl-carrier-protein] transferase (EC 2.3.1.180), encoded by Fusobacterium_nucleatum_subsp_animalis_ATCC_51191.fna.RAST.CDS.1603.
- Coenzyme A + Myristoyl-ACP (n-C14:0ACP) <=> acyl carrier protein + Tetradecanoyl-CoA (n-C14:0CoA) in the cytosol. tetradecanoyl-ACP[acyl-carrier-protein] transferase (EC 2.3.1.180), encoded by Fusobacterium_nucleatum_subsp_animalis_ATCC_51191.fna.RAST.CDS.1603.
- 1-tetradecanoyl-sn-glycerol 3-phosphate + Tetradecanoyl-CoA (n-C14:0CoA) => Coenzyme A + 1,2-ditetradecanoyl-sn-glycerol 3-phosphate in the cytosol. myristoyl-1-acylglycerol-3-phosphate O-acyltransferase (EC 2.3.1.51), encoded by Fusobacterium_nucleatum_subsp_animalis_ATCC_51191.fna.RAST.CDS.593 or Fusobacterium_nucleatum_subsp_animalis_ATCC_51191.fna.RAST.CDS.594.
- CTP + proton + 1,2-ditetradecanoyl-sn-glycerol 3-phosphate => CDP-1,2-ditetradecanoylglycerol + Diphosphate in the cytosol. CDP-diacylglycerol synthetase (n-C14:0) (EC 2.7.7.41), encoded by Fusobacterium_nucleatum_subsp_animalis_ATCC_51191.fna.RAST.CDS.515.
- CDP-1,2-ditetradecanoylglycerol + Glycerol 3-phosphate => CMP + proton + Phosphatidylglycerophosphate (ditetradecanoyl, n-C14:0) in the cytosol. Phosphatidylglycerol synthase (n-C14:0) (EC 2.7.8.5), encoded by Fusobacterium_nucleatum_subsp_animalis_ATCC_51191.fna.RAST.CDS.1442 or Fusobacterium_nucleatum_subsp_animalis_ATCC_51191.fna.RAST.CDS.2708.
- Water + Phosphatidylglycerophosphate (ditetradecanoyl, n-C14:0) => Phosphatidylglycerol (ditetradecanoyl, n-C14:0) + hydrogenphosphate in the cytosol. phosphatidylglycerol phosphate phosphatase (n-C14:0) (EC 3.1.3.27), encoded by Fusobacterium_nucleatum_subsp_animalis_ATCC_51191.fna.RAST.CDS.1471.
- 2 Phosphatidylglycerol (ditetradecanoyl, n-C14:0) <=> cardiolipin (tetratetradecanoyl, n-C14:0) + Glycerol in the cytosol. myristoyl-cardiolipin synthase (EC 2.7.8.-), encoded by Fusobacterium_nucleatum_subsp_animalis_ATCC_51191.fna.RAST.CDS.2818 or Fusobacterium_nucleatum_subsp_animalis_ATCC_51191.fna.RAST.CDS.2879 or Fusobacterium_nucleatum_subsp_animalis_ATCC_51191.fna.RAST.CDS.2819.
- 2 Phosphatidylglycerol (dihexadecanoyl, n-C16:0) <=> cardiolipin (tetrahexadecanoyl, n-C16:0) + Glycerol in the cytosol. palmitoyl-cardiolipin synthase (EC 2.7.8.-), encoded by Fusobacterium_nucleatum_subsp_animalis_ATCC_51191.fna.RAST.CDS.2818 or Fusobacterium_nucleatum_subsp_animalis_ATCC_51191.fna.RAST.CDS.2819 or Fusobacterium_nucleatum_subsp_animalis_ATCC_51191.fna.RAST.CDS.2879.
- 2 Phosphatidylglycerol (dioctadecanoyl, n-C18:0) <=> cardiolipin (tetraoctadecanoyl, n-C18:0) + Glycerol in the cytosol. stearoyl-cardiolipin synthase (EC 2.7.8.-), encoded by Fusobacterium_nucleatum_subsp_animalis_ATCC_51191.fna.RAST.CDS.2818 or Fusobacterium_nucleatum_subsp_animalis_ATCC_51191.fna.RAST.CDS.2879 or Fusobacterium_nucleatum_subsp_animalis_ATCC_51191.fna.RAST.CDS.2819.
- 2 Phosphatidylglycerol (12-methyl-tetradecanoyl, anteiso-C15) <=> cardiolipin (12-methyl-tetradecanoyl, anteiso-C15) + Glycerol in the cytosol. anteisopentadecanoyl-cardiolipin synthase (EC 2.7.8.-), encoded by Fusobacterium_nucleatum_subsp_animalis_ATCC_51191.fna.RAST.CDS.2879 or Fusobacterium_nucleatum_subsp_animalis_ATCC_51191.fna.RAST.CDS.2819 or Fusobacterium_nucleatum_subsp_animalis_ATCC_51191.fna.RAST.CDS.2818.
- 2 Phosphatidylglycerol (14-methyl-hexadecanoyl, anteiso-C17) <=> cardiolipin (14-methyl-hexadecanoyl, anteiso-C17) + Glycerol in the cytosol. anteisoheptadecanoyl-cardiolipin synthase (EC 2.7.8.-), encoded by Fusobacterium_nucleatum_subsp_animalis_ATCC_51191.fna.RAST.CDS.2818 or Fusobacterium_nucleatum_subsp_animalis_ATCC_51191.fna.RAST.CDS.2879 or Fusobacterium_nucleatum_subsp_animalis_ATCC_51191.fna.RAST.CDS.2819.
- 2 Phosphatidylglycerol (12-methyltridecanoyl, iso-C14) <=> cardiolipin (12-methyl-tridecanoyl, iso-C14) + Glycerol in the cytosol. isotetradecanoyl-cardiolipin synthase (EC 2.7.8.-), encoded by Fusobacterium_nucleatum_subsp_animalis_ATCC_51191.fna.RAST.CDS.2879 or Fusobacterium_nucleatum_subsp_animalis_ATCC_51191.fna.RAST.CDS.2819 or Fusobacterium_nucleatum_subsp_animalis_ATCC_51191.fna.RAST.CDS.2818.
- 2 Phosphatidylglycerol (13-methyltetradecanoyl, iso-C15) <=> cardiolipin (13-methyl-tetradecanoyl, iso-C15) + Glycerol in the cytosol. isopentadecanoyl-cardiolipin synthase (EC 2.7.8.-), encoded by Fusobacterium_nucleatum_subsp_animalis_ATCC_51191.fna.RAST.CDS.2819 or Fusobacterium_nucleatum_subsp_animalis_ATCC_51191.fna.RAST.CDS.2879 or Fusobacterium_nucleatum_subsp_animalis_ATCC_51191.fna.RAST.CDS.2818.
- 2 Phosphatidylglycerol (14-methylpentadecanoyl, iso-C16) <=> cardiolipin (14-methyl-pentadecanoyl, iso-C16) + Glycerol in the cytosol. isohexadecanoyl-cardiolipin synthase (EC 2.7.8.-), encoded by Fusobacterium_nucleatum_subsp_animalis_ATCC_51191.fna.RAST.CDS.2819 or Fusobacterium_nucleatum_subsp_animalis_ATCC_51191.fna.RAST.CDS.2879 or Fusobacterium_nucleatum_subsp_animalis_ATCC_51191.fna.RAST.CDS.2818.
- 2 Phosphatidylglycerol (15-methyl-hexadecanoyl, iso-C17) <=> cardiolipin (15-methyl-hexadecanoyl, iso-C17) + Glycerol in the cytosol. isoheptadecanoyl-cardiolipin synthase (EC 2.7.8.-), encoded by Fusobacterium_nucleatum_subsp_animalis_ATCC_51191.fna.RAST.CDS.2879 or Fusobacterium_nucleatum_subsp_animalis_ATCC_51191.fna.RAST.CDS.2819 or Fusobacterium_nucleatum_subsp_animalis_ATCC_51191.fna.RAST.CDS.2818.
- ATP + Glycerol => ADP + Glycerol 3-phosphate + proton in the cytosol. Glycerol Kinase (EC 2.7.1.30), encoded by Fusobacterium_nucleatum_subsp_animalis_ATCC_51191.fna.RAST.CDS.1209.
- Dodecanoyl-ACP (n-C12:0ACP) + Glycerol 3-phosphate => 1-acyl-sn-glycerol 3-phosphate(2-) + acyl carrier protein in the cytosol. glycerol-3-phosphate acyltransferase (C12:0) (EC 2.3.1.15), encoded by Fusobacterium_nucleatum_subsp_animalis_ATCC_51191.fna.RAST.CDS.2529 and Fusobacterium_nucleatum_subsp_animalis_ATCC_51191.fna.RAST.CDS.1605.
- 1-acyl-sn-glycerol 3-phosphate(2-) + Dodecanoyl-ACP (n-C12:0ACP) => acyl carrier protein + 1,2-didodecanoyl-sn-glycerol 3-phosphate in the cytosol. 1-tetradecanoyl-sn-glycerol 3-phosphate O-acyltransferase (n-C12:0) (EC 2.3.1.51), encoded by Fusobacterium_nucleatum_subsp_animalis_ATCC_51191.fna.RAST.CDS.594 or Fusobacterium_nucleatum_subsp_animalis_ATCC_51191.fna.RAST.CDS.593.
- CTP + proton + 1,2-didodecanoyl-sn-glycerol 3-phosphate => CDP-1,2-didodecanoylglycerol + Diphosphate in the cytosol. CDP-diacylglycerol synthetase (n-C12:0) (EC 2.7.7.41), encoded by Fusobacterium_nucleatum_subsp_animalis_ATCC_51191.fna.RAST.CDS.515.
- CDP-1,2-didodecanoylglycerol + Glycerol 3-phosphate => CMP + proton + Phosphatidylglycerophosphate (didodecanoyl, n-C12:0) in the cytosol. Phosphatidylglycerol synthase (n-C12:0) (EC 2.7.8.5), encoded by Fusobacterium_nucleatum_subsp_animalis_ATCC_51191.fna.RAST.CDS.1442 or Fusobacterium_nucleatum_subsp_animalis_ATCC_51191.fna.RAST.CDS.2708.
- Water + Phosphatidylglycerophosphate (didodecanoyl, n-C12:0) => Phosphatidylglycerol (didodecanoyl, n-C12:0) + hydrogenphosphate in the cytosol. phosphatidylglycerol phosphate phosphatase (n-C14:0) (EC 3.1.3.27), encoded by Fusobacterium_nucleatum_subsp_animalis_ATCC_51191.fna.RAST.CDS.1471.
- CDP-1,2-didodecanoylglycerol + L-serine => CMP + proton + phosphatidylserine (didodecanoyl, n-C12:0) in the cytosol. Phosphatidylserine syntase (n-C12:0) (EC 2.7.8.8), encoded by Fusobacterium_nucleatum_subsp_animalis_ATCC_51191.fna.RAST.CDS.418.
- proton + phosphatidylserine (didodecanoyl, n-C12:0) => Carbon dioxide + phosphatidylethanolamine (didodecanoyl, n-C12:0) in the cytosol. Phosphatidylserine decarboxylase (n-C12:0) (EC 4.1.1.65), encoded by Fusobacterium_nucleatum_subsp_animalis_ATCC_51191.fna.RAST.CDS.464.
- Glycerol 3-phosphate + Myristoyl-ACP (n-C14:0ACP) => 1-tetradecanoyl-sn-glycerol 3-phosphate + acyl carrier protein in the cytosol. glycerol-3-phosphate acyltransferase (C14:0) (EC 2.3.1.15), encoded by Fusobacterium_nucleatum_subsp_animalis_ATCC_51191.fna.RAST.CDS.2529 and Fusobacterium_nucleatum_subsp_animalis_ATCC_51191.fna.RAST.CDS.1605.
- 1-tetradecanoyl-sn-glycerol 3-phosphate + Myristoyl-ACP (n-C14:0ACP) => acyl carrier protein + 1,2-ditetradecanoyl-sn-glycerol 3-phosphate in the cytosol. 1-tetradecanoyl-sn-glycerol 3-phosphate O-acyltransferase (n-C14:0) (EC 2.3.1.51), encoded by Fusobacterium_nucleatum_subsp_animalis_ATCC_51191.fna.RAST.CDS.594 or Fusobacterium_nucleatum_subsp_animalis_ATCC_51191.fna.RAST.CDS.593.
- Glycerol 3-phosphate + cis-tetradec-7-enoyl-[acyl-carrier protein] (n-C14:1) => 1-tetradec-7-enoyl-sn-glycerol 3-phosphate + acyl carrier protein in the cytosol. glycerol-3-phosphate acyltransferase (C14:1) (EC 2.3.1.15), encoded by Fusobacterium_nucleatum_subsp_animalis_ATCC_51191.fna.RAST.CDS.2529 and Fusobacterium_nucleatum_subsp_animalis_ATCC_51191.fna.RAST.CDS.1605.
- 1-tetradec-7-enoyl-sn-glycerol 3-phosphate + cis-tetradec-7-enoyl-[acyl-carrier protein] (n-C14:1) => acyl carrier protein + 1,2-ditetradec-7-enoyl-sn-glycerol 3-phosphate in the cytosol. 1-tetradec-7-enoyl-sn-glycerol 3-phosphate O-acyltransferase (n-C14:1) (EC 2.3.1.51), encoded by Fusobacterium_nucleatum_subsp_animalis_ATCC_51191.fna.RAST.CDS.594 or Fusobacterium_nucleatum_subsp_animalis_ATCC_51191.fna.RAST.CDS.593.
- CTP + proton + 1,2-ditetradec-7-enoyl-sn-glycerol 3-phosphate => CDP-1,2-ditetradec-7-enoylglycerol + Diphosphate in the cytosol. CDP-diacylglycerol synthetase (n-C14:1) (EC 2.7.7.41), encoded by Fusobacterium_nucleatum_subsp_animalis_ATCC_51191.fna.RAST.CDS.515.
- CDP-1,2-ditetradec-7-enoylglycerol + Glycerol 3-phosphate => CMP + proton + Phosphatidylglycerophosphate (ditetradec-7-enoyl, n-C14:1) in the cytosol. Phosphatidylglycerol synthase (n-C14:1) (EC 2.7.8.5), encoded by Fusobacterium_nucleatum_subsp_animalis_ATCC_51191.fna.RAST.CDS.2708 or Fusobacterium_nucleatum_subsp_animalis_ATCC_51191.fna.RAST.CDS.1442.
- Water + Phosphatidylglycerophosphate (ditetradec-7-enoyl, n-C14:1) => Phosphatidylglycerol (ditetradec-7-enoyl, n-C14:1) + hydrogenphosphate in the cytosol. phosphatidylglycerol phosphate phosphatase (n-C14:1) (EC 3.1.3.27), encoded by Fusobacterium_nucleatum_subsp_animalis_ATCC_51191.fna.RAST.CDS.1471.
- CDP-1,2-ditetradec-7-enoylglycerol + L-serine => CMP + proton + phosphatidylserine (ditetradec-7-enoyl, n-C14:1) in the cytosol. Phosphatidylserine syntase (n-C14:1) (EC 2.7.8.8), encoded by Fusobacterium_nucleatum_subsp_animalis_ATCC_51191.fna.RAST.CDS.418.
- proton + phosphatidylserine (ditetradec-7-enoyl, n-C14:1) => Carbon dioxide + phosphatidylethanolamine (ditetradec-7-enoyl, n-C14:1) in the cytosol. Phosphatidylserine decarboxylase (n-C14:1) (EC 4.1.1.65), encoded by Fusobacterium_nucleatum_subsp_animalis_ATCC_51191.fna.RAST.CDS.464.
- Glycerol 3-phosphate + Palmitoyl-ACP (n-C16:0ACP) => 1-hexadecanoyl-sn-glycerol 3-phosphate + acyl carrier protein in the cytosol. glycerol-3-phosphate acyltransferase (C16:0) (EC 2.3.1.15), encoded by Fusobacterium_nucleatum_subsp_animalis_ATCC_51191.fna.RAST.CDS.2529 and Fusobacterium_nucleatum_subsp_animalis_ATCC_51191.fna.RAST.CDS.1605.
- 1-hexadecanoyl-sn-glycerol 3-phosphate + Palmitoyl-CoA (n-C16:0CoA) => Coenzyme A + 1,2-dihexadecanoyl-sn-glycerol 3-phosphate in the cytosol. palmitoyl-1-acylglycerol-3-phosphate O-acyltransferase (EC 2.3.1.51), encoded by Fusobacterium_nucleatum_subsp_animalis_ATCC_51191.fna.RAST.CDS.594 or Fusobacterium_nucleatum_subsp_animalis_ATCC_51191.fna.RAST.CDS.593.
- CTP + proton + 1,2-dihexadecanoyl-sn-glycerol 3-phosphate => CDP-1,2-dihexadecanoylglycerol + Diphosphate in the cytosol. CDP-diacylglycerol synthetase (n-C16:0) (EC 2.7.7.41), encoded by Fusobacterium_nucleatum_subsp_animalis_ATCC_51191.fna.RAST.CDS.515.
- CDP-1,2-dihexadecanoylglycerol + Glycerol 3-phosphate => CMP + proton + Phosphatidylglycerophosphate (dihexadecanoyl, n-C16:0) in the cytosol. Phosphatidylglycerol synthase (n-C16:0) (EC 2.7.8.5), encoded by Fusobacterium_nucleatum_subsp_animalis_ATCC_51191.fna.RAST.CDS.2708 or Fusobacterium_nucleatum_subsp_animalis_ATCC_51191.fna.RAST.CDS.1442.
- Water + Phosphatidylglycerophosphate (dihexadecanoyl, n-C16:0) => Phosphatidylglycerol (dihexadecanoyl, n-C16:0) + hydrogenphosphate in the cytosol. phosphatidylglycerol phosphate phosphatase (n-C16:0) (EC 3.1.3.27), encoded by Fusobacterium_nucleatum_subsp_animalis_ATCC_51191.fna.RAST.CDS.1471.
- CDP-1,2-dihexadecanoylglycerol + L-serine => CMP + proton + phosphatidylserine (dihexadecanoyl, n-C16:0) in the cytosol. Phosphatidylserine syntase (n-C16:0) (EC 2.7.8.8), encoded by Fusobacterium_nucleatum_subsp_animalis_ATCC_51191.fna.RAST.CDS.418.
- proton + phosphatidylserine (dihexadecanoyl, n-C16:0) => Carbon dioxide + phosphatidylethanolamine (dihexadecanoyl, n-C16:0) in the cytosol. Phosphatidylserine decarboxylase (n-C16:0) (EC 4.1.1.65), encoded by Fusobacterium_nucleatum_subsp_animalis_ATCC_51191.fna.RAST.CDS.464.
- 1-hexadecanoyl-sn-glycerol 3-phosphate + Palmitoyl-ACP (n-C16:0ACP) => acyl carrier protein + 1,2-dihexadecanoyl-sn-glycerol 3-phosphate in the cytosol. 1-hexadecanoyl-sn-glycerol 3-phosphate O-acyltransferase (n-C16:0) (EC 2.3.1.51), encoded by Fusobacterium_nucleatum_subsp_animalis_ATCC_51191.fna.RAST.CDS.594 or Fusobacterium_nucleatum_subsp_animalis_ATCC_51191.fna.RAST.CDS.593.
- Glycerol 3-phosphate + cis-hexadec-9-enoyl-[acyl-carrier protein] (n-C16:1) => 1-hexadec-9-enoyl-sn-glycerol 3-phosphate + acyl carrier protein in the cytosol. glycerol-3-phosphate acyltransferase (C16:1) (EC 2.3.1.15), encoded by Fusobacterium_nucleatum_subsp_animalis_ATCC_51191.fna.RAST.CDS.1605 and Fusobacterium_nucleatum_subsp_animalis_ATCC_51191.fna.RAST.CDS.2529.
- 1-hexadec-9-enoyl-sn-glycerol 3-phosphate + cis-hexadec-9-enoyl-[acyl-carrier protein] (n-C16:1) => acyl carrier protein + 1,2-dihexadec-9-enoyl-sn-glycerol 3-phosphate in the cytosol. 1-hexadec-7-enoyl-sn-glycerol 3-phosphate O-acyltransferase (n-C16:1) (EC 2.3.1.51), encoded by Fusobacterium_nucleatum_subsp_animalis_ATCC_51191.fna.RAST.CDS.594 or Fusobacterium_nucleatum_subsp_animalis_ATCC_51191.fna.RAST.CDS.593.
- CTP + proton + 1,2-dihexadec-9-enoyl-sn-glycerol 3-phosphate => CDP-1,2-dihexadec-9-enoylglycerol + Diphosphate in the cytosol. CDP-diacylglycerol synthetase (n-C16:1) (EC 2.7.7.41), encoded by Fusobacterium_nucleatum_subsp_animalis_ATCC_51191.fna.RAST.CDS.515.
- CDP-1,2-dihexadec-9-enoylglycerol + Glycerol 3-phosphate => CMP + proton + Phosphatidylglycerophosphate (dihexadec-9-enoyl, n-C16:1) in the cytosol. Phosphatidylglycerol synthase (n-C16:1) (EC 2.7.8.5), encoded by Fusobacterium_nucleatum_subsp_animalis_ATCC_51191.fna.RAST.CDS.1442 or Fusobacterium_nucleatum_subsp_animalis_ATCC_51191.fna.RAST.CDS.2708.
- Water + Phosphatidylglycerophosphate (dihexadec-9-enoyl, n-C16:1) => Phosphatidylglycerol (dihexadec-9-enoyl, n-C16:1) + hydrogenphosphate in the cytosol. phosphatidylglycerol phosphate phosphatase (n-C16:1) (EC 3.1.3.27), encoded by Fusobacterium_nucleatum_subsp_animalis_ATCC_51191.fna.RAST.CDS.1471.
- CDP-1,2-dihexadec-9-enoylglycerol + L-serine => CMP + proton + phosphatidylserine (dihexadec-9-enoyl, n-C16:1) in the cytosol. Phosphatidylserine syntase (n-C16:1) (EC 2.7.8.8), encoded by Fusobacterium_nucleatum_subsp_animalis_ATCC_51191.fna.RAST.CDS.418.
- proton + phosphatidylserine (dihexadec-9-enoyl, n-C16:1) => Carbon dioxide + phosphatidylethanolamine (dihexadec-9enoyl, n-C16:1) in the cytosol. Phosphatidylserine decarboxylase (n-C16:1) (EC 4.1.1.65), encoded by Fusobacterium_nucleatum_subsp_animalis_ATCC_51191.fna.RAST.CDS.464.
- Glycerol 3-phosphate + Octadecanoyl-ACP (n-C18:0ACP) => 1-octadecanoyl-sn-glycerol 3-phosphate + acyl carrier protein in the cytosol. glycerol-3-phosphate acyltransferase (C18:0) (EC 2.3.1.15), encoded by Fusobacterium_nucleatum_subsp_animalis_ATCC_51191.fna.RAST.CDS.1605 and Fusobacterium_nucleatum_subsp_animalis_ATCC_51191.fna.RAST.CDS.2529.
- 1-octadecanoyl-sn-glycerol 3-phosphate + Stearoyl-CoA (n-C18:0CoA) => Coenzyme A + 1,2-dioctadecanoyl-sn-glycerol 3-phosphate in the cytosol. stearoyl-1-acylglycerol-3-phosphate O-acyltransferase (EC 2.3.1.51), encoded by Fusobacterium_nucleatum_subsp_animalis_ATCC_51191.fna.RAST.CDS.594 or Fusobacterium_nucleatum_subsp_animalis_ATCC_51191.fna.RAST.CDS.593.
- CTP + proton + 1,2-dioctadecanoyl-sn-glycerol 3-phosphate => CDP-1,2-dioctadecanoylglycerol + Diphosphate in the cytosol. CDP-diacylglycerol synthetase (n-C18:0) (EC 2.7.7.41), encoded by Fusobacterium_nucleatum_subsp_animalis_ATCC_51191.fna.RAST.CDS.515.
- CDP-1,2-dioctadecanoylglycerol + Glycerol 3-phosphate => CMP + proton + Phosphatidylglycerophosphate (dioctadecanoyl, n-C18:0) in the cytosol. Phosphatidylglycerol synthase (n-C18:0) (EC 2.7.8.5), encoded by Fusobacterium_nucleatum_subsp_animalis_ATCC_51191.fna.RAST.CDS.2708 or Fusobacterium_nucleatum_subsp_animalis_ATCC_51191.fna.RAST.CDS.1442.
- Water + Phosphatidylglycerophosphate (dioctadecanoyl, n-C18:0) => Phosphatidylglycerol (dioctadecanoyl, n-C18:0) + hydrogenphosphate in the cytosol. phosphatidylglycerol phosphate phosphatase (n-C18:0) (EC 3.1.3.27), encoded by Fusobacterium_nucleatum_subsp_animalis_ATCC_51191.fna.RAST.CDS.1471.
- CDP-1,2-dioctadecanoylglycerol + L-serine => CMP + proton + phosphatidylserine (dioctadecanoyl, n-C18:0) in the cytosol. Phosphatidylserine syntase (n-C18:0) (EC 2.7.8.8), encoded by Fusobacterium_nucleatum_subsp_animalis_ATCC_51191.fna.RAST.CDS.418.
- proton + phosphatidylserine (dioctadecanoyl, n-C18:0) => Carbon dioxide + phosphatidylethanolamine (dioctadecanoyl, n-C18:0) in the cytosol. Phosphatidylserine decarboxylase (n-C18:0) (EC 4.1.1.65), encoded by Fusobacterium_nucleatum_subsp_animalis_ATCC_51191.fna.RAST.CDS.464.
- 1-octadecanoyl-sn-glycerol 3-phosphate + Octadecanoyl-ACP (n-C18:0ACP) => acyl carrier protein + 1,2-dioctadecanoyl-sn-glycerol 3-phosphate in the cytosol. 1-octadecanoyl-sn-glycerol 3-phosphate O-acyltransferase (n-C18:0) (EC 2.3.1.51), encoded by Fusobacterium_nucleatum_subsp_animalis_ATCC_51191.fna.RAST.CDS.593 or Fusobacterium_nucleatum_subsp_animalis_ATCC_51191.fna.RAST.CDS.594.

Subsystem: Glycerophospholipid metabolism